NAD(+) biosynthesis in Silvibacterium dinghuense

Class: Cofactor biosynthesis. Proteins placed by automatic annotation (unreviewed entries).

Sub-pathway: iminoaspartate from L-aspartate (oxidase route)
Step 1 of 1: L-aspartate oxidase (EC 1.4.3.16). Genes: nadB (ESZ00_13230, A0A4Q1SF50)
  L-aspartate + O2 = iminosuccinate + H2O2 [RHEA:25876]

Sub-pathway: nicotinate D-ribonucleotide from nicotinate
Step 1 of 1: nicotinate phosphoribosyltransferase (EC 6.3.4.21). Genes: pncB (ESZ00_10700, A0A4Q1SDF5)
  5-phospho-alpha-D-ribose 1-diphosphate + nicotinate + ATP + H2O = nicotinate beta-D-ribonucleotide + ADP + phosphate + diphosphate [RHEA:36163]

Sub-pathway: quinolinate from iminoaspartate
Step 1 of 1: quinolinate synthase (EC 2.5.1.72). Genes: nadA (ESZ00_13205, A0A4Q1SF79)
  iminosuccinate + dihydroxyacetone phosphate = quinolinate + phosphate + 2 H2O + H(+) [RHEA:25888]

Sub-pathway: nicotinate D-ribonucleotide from quinolinate
Step 1 of 1: nicotinate-nucleotide diphosphorylase (carboxylating) (EC 2.4.2.19). Genes: nadC (ESZ00_03940, A0A4Q1SHP7)
  nicotinate beta-D-ribonucleotide + CO2 + diphosphate = quinolinate + 5-phospho-alpha-D-ribose 1-diphosphate + 2 H(+) [RHEA:12733]

Sub-pathway: deamido-NAD(+) from nicotinate D-ribonucleotide
Step 1 of 1: nicotinate-nucleotide adenylyltransferase (EC 2.7.7.18). Genes: nadD (ESZ00_08625, A0A4Q1SKB8)
  nicotinate beta-D-ribonucleotide + ATP + H(+) = deamido-NAD(+) + diphosphate [RHEA:22860]

Sub-pathway: NAD(+) from deamido-NAD(+) (L-Gln route)
Step 1 of 1: NAD(+) synthase (glutamine-hydrolyzing) (EC 6.3.5.1). Genes: nadE (ESZ00_00770, A0A4V1NVN3)
  deamido-NAD(+) + L-glutamine + ATP + H2O = L-glutamate + AMP + diphosphate + NAD(+) + H(+) [RHEA:24384]
